Pathway: Glycine, serine and threonine metabolism - Bifidobacterium scardovii
KEGG pathway bsca00260
Organism: Bifidobacterium scardovii (Prokaryotes > Bacteria > Actinomycetota > Bifidobacterium)
Projected from a reference pathway through KEGG orthologs, so not all of it need apply to this organism.
Class: Metabolism > Amino acid metabolism

Threonine biosynthesis, aspartate => homoserine => threonine (module M00018, complete in this genome)
1) L-Aspartate => 4-Phospho-L-aspartate. ATP + L-Aspartate <=> ADP + 4-Phospho-L-aspartate (R00480, EC 2.7.2.4). Catalysed by aspartate kinase: BBSC_2328.
2) 4-Phospho-L-aspartate => L-Aspartate 4-semialdehyde. L-Aspartate 4-semialdehyde + Orthophosphate + NADP+ <=> 4-Phospho-L-aspartate + NADPH + H+ (R02291, EC 1.2.1.11). Catalysed by aspartate-semialdehyde dehydrogenase: BBSC_2326.
3) L-Aspartate 4-semialdehyde <=> L-Homoserine. L-Homoserine + NAD+ <=> L-Aspartate 4-semialdehyde + NADH + H+ (R01773, EC 1.1.1.3). Catalysed by homoserine dehydrogenase: BBSC_0344. Alternatively: L-Homoserine + NADP+ <=> L-Aspartate 4-semialdehyde + NADPH + H+ (R01775, EC 1.1.1.3). Catalysed by homoserine dehydrogenase: BBSC_0344.
4) L-Homoserine => O-Phospho-L-homoserine. ATP + L-Homoserine <=> ADP + O-Phospho-L-homoserine (R01771, EC 2.7.1.39). Catalysed by homoserine kinase: BBSC_0345; homoserine kinase type II: BBSC_0607.
5) O-Phospho-L-homoserine => L-Threonine. O-Phospho-L-homoserine + H2O <=> L-Threonine + Orthophosphate (R01466, EC 4.2.3.1). Catalysed by threonine synthase: BBSC_1673.

Serine biosynthesis, glycerate-3P => serine (module M00020, complete in this genome)
1) 3-Phospho-D-glycerate <=> 3-Phosphonooxypyruvate. 3-Phospho-D-glycerate + NAD+ <=> 3-Phosphonooxypyruvate + NADH + H+ (R01513, EC 1.1.1.95). Catalysed by D-3-phosphoglycerate dehydrogenase / 2-oxoglutarate reductase: BBSC_1835.
2) 3-Phosphonooxypyruvate <=> O-Phospho-L-serine. O-Phospho-L-serine + 2-Oxoglutarate <=> 3-Phosphonooxypyruvate + L-Glutamate (R04173, EC 2.6.1.52). Catalysed by phosphoserine aminotransferase: BBSC_0596.
3) O-Phospho-L-serine => L-Serine. O-Phospho-L-serine + H2O <=> L-Serine + Orthophosphate (R00582, EC 3.1.3.3). Catalysed by phosphoserine phosphatase: BBSC_0974.

Further reactions
L-Serine => Pyruvate. L-Serine <=> Pyruvate + Ammonia (R00220, EC 4.3.1.17, 4.3.1.19). Catalysed by L-serine dehydratase: BBSC_1614; threonine dehydratase: BBSC_2516.
L-Serine + L-Homocysteine => L-Cystathionine. L-Serine + L-Homocysteine <=> L-Cystathionine + H2O (R01290, EC 4.2.1.22). Catalysed by cystathionine beta-synthase: BBSC_0711.
Dihydrolipoylprotein => Lipoylprotein. Dihydrolipoylprotein + NAD+ <=> Lipoylprotein + NADH + H+ (R03815, EC 1.8.1.4). Catalysed by dihydrolipoyl dehydrogenase: BBSC_1074.
L-Threonine <=> Glycine. L-Threonine <=> Glycine + Acetaldehyde (R00751, EC 4.1.2.48). Catalysed by threonine aldolase: BBSC_0806.
Glycine <=> L-Allothreonine. L-Allothreonine <=> Glycine + Acetaldehyde (R06171, EC 4.1.2.48). Catalysed by threonine aldolase: BBSC_0806.
L-Threonine => 2-Oxobutanoate. L-Threonine <=> 2-Oxobutanoate + Ammonia (R00996, EC 4.3.1.19). Catalysed by threonine dehydratase: BBSC_2516.
L-Serine => L-Cysteine. L-Serine + Hydrogen sulfide <=> L-Cysteine + H2O (R00891, EC 4.2.1.22). Catalysed by cystathionine beta-synthase: BBSC_0711.
L-Serine => L-Tryptophan. L-Serine + Indoleglycerol phosphate <=> L-Tryptophan + D-Glyceraldehyde 3-phosphate + H2O (R02722, EC 4.2.1.20). Catalysed by tryptophan synthase alpha chain: BBSC_1333; tryptophan synthase beta chain: BBSC_1334.
D-Glycerate => 2-Phospho-D-glycerate. D-Glycerate + ATP <=> 2-Phospho-D-glycerate + ADP (R08572, EC 2.7.1.165). Catalysed by glycerate 2-kinase: BBSC_0905.
2-Phospho-D-glycerate <=> 3-Phospho-D-glycerate (R01518, EC 5.4.2.11). Catalysed by 2,3-bisphosphoglycerate-dependent phosphoglycerate mutase: BBSC_0592, BBSC_1556.

Other genes on the map
BBSC_2085: glycine cleavage system H protein [K02437]

Modules complete in this genome
Serine biosynthesis, glycerate-3P => serine (M00020)
Threonine biosynthesis, aspartate => homoserine => threonine (M00018)
